Organism: Bifidobacterium avesanii. Proteins placed by automatic annotation (unreviewed entries).

Sub-pathway: AMP from ADP
Step 1 of 1: adenylate kinase (EC 2.7.4.3). Genes: adk (GFD22_08985, A0A7K3TJ12)
  AMP + ATP = 2 ADP [RHEA:12973]

Sub-pathway: AMP from adenine
Step 1 of 1: adenine phosphoribosyltransferase (EC 2.4.2.7). Genes: apt (GFD22_00285, A0A7K3TEU9)
  AMP + diphosphate = 5-phospho-alpha-D-ribose 1-diphosphate + adenine [RHEA:16609]

Pathway: AMP biosynthesis via salvage pathway (purine metabolism) in Bifidobacterium avesanii.
